A KEGG organism pathway
Organism: Thalassolituus hydrocarboniclasticus (Prokaryotes > Bacteria > other Gammaproteobacteria > Thalassolituus)
The steps and any description are KEGG's general ones. This genome's genes are matched to them by orthology.
Only part of this genome's gene assignments is listed here.

[Reaction sequence 1]
1. Nitrate => Nitrite. Nitrite + Acceptor + H2O <=> Nitrate + Reduced acceptor (R00798, EC 1.7.99.-). Catalysed by nitrate reductase / nitrite oxidoreductase, alpha subunit: HUF19_16530; nitrate reductase / nitrite oxidoreductase, beta subunit: narH (HUF19_16525); assimilatory nitrate reductase catalytic subunit: HUF19_07580; nitrate reductase gamma subunit: narI (HUF19_16515). Alternatively: Nitrate + Hydroquinone <=> Nitrite + Quinone + H2O (R09497, EC 1.7.5.1). Catalysed by nitrate reductase / nitrite oxidoreductase, alpha subunit: HUF19_16530; nitrate reductase / nitrite oxidoreductase, beta subunit: narH; nitrate reductase gamma subunit: narI.
2. Nitrite => Ammonia. Ammonia + 3 NAD+ + 2 H2O <=> Nitrite + 3 NADH + 3 H+ (R00787, EC 1.7.1.15, 1.7.1.4). Catalysed by nitrite reductase (NADH) large subunit: nirB (HUF19_07590); nitrite reductase (NADH) small subunit: nirD (HUF19_07595); nitrite reductase [NAD(P)H] large subunit: HUF19_07625.

[Further reactions]
* Nitrite => Ammonia. Ammonia + 3 NADP+ + 2 H2O <=> Nitrite + 3 NADPH + 3 H+ (R00789, EC 1.7.1.4). Catalysed by nitrite reductase [NAD(P)H] large subunit: HUF19_07625.
* Ammonia => L-Glutamine. ATP + L-Glutamate + Ammonia <=> ADP + Orthophosphate + L-Glutamine (R00253, EC 6.3.1.2). Catalysed by glutamine synthetase: glnA (HUF19_00540).
* L-Glutamate <=> Ammonia. L-Glutamate + NADP+ + H2O <=> 2-Oxoglutarate + Ammonia + NADPH + H+ (R00248, EC 1.4.1.13, 1.4.1.4). Catalysed by glutamate dehydrogenase (NADP+): gdhA (HUF19_00655); glutamate synthase (NADPH) large chain: gltB (HUF19_01765).
* L-Glutamine => L-Glutamate. 2 L-Glutamate + NADP+ <=> L-Glutamine + 2-Oxoglutarate + NADPH + H+ (R00114, EC 1.4.1.13). Catalysed by glutamate synthase (NADPH) large chain: gltB.
* HCO3- + Cyanate => Carbamate. Cyanate + H+ + HCO3- <=> CO2 + Carbamate (R03546, EC 4.2.1.104). Catalysed by cyanate lyase: cynS (HUF19_18000).

[Other genes on the map]
* HUF19_07600: NarK family nitrate/nitrite MFS transporter [K02575]
* HUF19_16485: NarK/NasA family nitrate transporter [K02575]
* HUF19_16500: antiporter [K02575]
* HUF19_07645: ABC transporter substrate-binding protein [K15576]
* HUF19_07640: ABC transporter permease [K15577]
* HUF19_07635: ABC transporter ATP-binding protein [K15578; EC 7.3.2.4]

Name of this pathway: Nitrogen metabolism - Thalassolituus hydrocarboniclasticus
KEGG pathway twan00910
Class: Metabolism > Energy metabolism

[Modules complete in this genome]
* Denitrification, nitrate => nitrogen (M00529)
* Dissimilatory nitrate reduction, nitrate => ammonia (M00530)
